# TMIGD2
Organism: Pan troglodytes

Ligands in cell-cell communication lists:
- HHLA2: listed by ConnectomeDB2025; inferred from the human pair; PMID 25549724